Regulon: DCAR_021950 targets
Species: Daucus carota
Database: PlantRegMap
Method: promoter scan with the factor's binding motif, no further support

Genes with the motif in their promoter (138):
DCAR_016957 DCAR_005203 DCAR_031236 DCAR_008557 DCAR_016679 DCAR_021955 DCAR_017094 DCAR_026093 DCAR_009830 DCAR_026089 DCAR_027163 DCAR_016230 DCAR_003530 DCAR_010273 DCAR_026376 DCAR_027507 DCAR_024123 DCAR_002565 DCAR_023303 DCAR_022345 DCAR_025361 DCAR_008132 DCAR_029128 DCAR_009559 DCAR_014682
DCAR_004136 DCAR_018866 DCAR_003829 DCAR_005030 DCAR_020639 DCAR_021328 DCAR_029262 DCAR_013259 DCAR_018966 DCAR_017278 DCAR_030285 DCAR_011474 DCAR_032181 DCAR_017429 DCAR_032313 DCAR_025740 DCAR_016487 DCAR_006589 DCAR_006018 DCAR_028328 DCAR_000669 DCAR_026976 DCAR_032045 DCAR_024297 DCAR_013352
DCAR_029932 DCAR_020258 DCAR_032539 DCAR_015442 DCAR_019860 DCAR_019973 DCAR_026589 DCAR_005751 DCAR_010871 DCAR_010697 DCAR_010765 DCAR_029703 DCAR_021210 DCAR_014648 DCAR_014858 DCAR_002065 DCAR_020117 DCAR_007422 DCAR_020404 DCAR_008259 DCAR_022635 DCAR_015906 DCAR_006451 DCAR_017883 DCAR_005693
DCAR_030417 DCAR_005180 DCAR_025058 DCAR_007628 DCAR_018500 DCAR_018117 DCAR_022283 DCAR_027161 DCAR_013881 DCAR_016326 DCAR_019218 DCAR_027508 DCAR_000825 DCAR_032067 DCAR_015971 DCAR_022317 DCAR_001837 DCAR_031458 DCAR_010392 DCAR_001990 DCAR_005903 DCAR_004945 DCAR_004944 DCAR_016384 DCAR_017533
DCAR_025261 DCAR_029251 DCAR_018534 DCAR_031675 DCAR_023640 DCAR_030104 DCAR_014445 DCAR_002890 DCAR_008274 DCAR_001337 DCAR_003422 DCAR_013199 DCAR_001230 DCAR_017263 DCAR_010661 DCAR_016614 DCAR_003369 DCAR_005155 DCAR_004300 DCAR_014884 DCAR_013453 DCAR_013929 DCAR_000230 DCAR_028460 DCAR_005253
DCAR_029157 DCAR_009498 DCAR_022582 DCAR_018920 DCAR_012760 DCAR_029702 DCAR_016063 DCAR_008578 DCAR_022716 DCAR_031756 DCAR_011449 DCAR_021592 DCAR_012386
